Platelet calcium homeostasis

Organism: Mus musculus
Source: Reactome R-MMU-418360

Inferred computationally, by protein orthology, from the curated human pathway; names of forms and residue numbers follow that pathway's proteins.

Evidence (PubMed): 19422456, 18308196

Parent pathway: Platelet homeostasis
Contains the pathways:
- Reduction of cytosolic Ca++ levels
- Elevation of cytosolic Ca2+ levels

Participating genes (sub-pathways included) (25): Atp2a1, Atp2a2, Atp2a3, Atp2b1, Atp2b2, Atp2b3, Atp2b4, Calm1, Itpr1, Itpr2, Itpr3, P2rx1, P2rx2, P2rx3, P2rx4, P2rx6, P2rx7, Q3UYI1, Slc8a1, Slc8a2, Slc8a3, Sri, Trpc3, Trpc6, Trpc7